One subsystem of EMBL GEMs Hymenobacter sedentarius DG5B, a genome-scale metabolic model of Hymenobacter sedentarius DG5B: 7 reactions and 4 genes.
The model file names no subsystems; reactions are grouped by the subsystem or pathway that their identifiers have in BiGG, VMH, KEGG or MetaCyc, so a group may be only a fragment of its pathway.

- H2O + NAD+ + Propanal -> 2 H+ + NADH + Propionate (n-C3:0) in the cytosol. Aldehyde dehydrogenase  propanal  NAD, encoded by WP_071885847.1.
- H2O + NAD+ + Aminoacetaldehyde -> Glycine + H+ + NADH in the cytosol. Aldehyde dehydrogenase  aminoacetaldehyde  NAD, encoded by WP_071885847.1.
- H2O + NAD+ + Hexanal -> 2 H+ + Hexanoate (n-C6:0) + NADH in the cytosol. Aldehyde dehydrogenase  hexanal  NAD (EC 1.2.1.3, 1.2.1.36, 1.2.1.48), encoded by WP_071885847.1.
- H2O + Formamide -> Formate + Ammonium in the cytosol. FORAMD (EC 3.5.1.49), no gene assigned.
- 3 H2O + Alpha L Arabinan -> 3 L-Arabinose in the extracellular space. Alpha N arabinofuranosidase, encoded by WP_068196391.1.
- 2 H2O + Dextrin -> 2 D-Glucose in the cytosol. Maltodextrin glucosidase  dextrin, encoded by WP_082684894.1.
- H+ + L-tartrate -> CO2 + (R)-Glycerate in the cytosol. Tartrate decarboxylase (EC 4.1.1.73), encoded by WP_068191349.1.

Genes: WP_071885847.1, WP_068196391.1, WP_082684894.1, WP_068191349.1

Subsystem: Carbohydrates and related molecules